Pathway: Vitamin digestion and absorption - Aptenodytes forsteri (emperor penguin)
KEGG pathway afor04977
Organism: Aptenodytes forsteri (emperor penguin) (Eukaryotes > Animals > Birds > other Neoaves)
The steps and any description are KEGG's general ones. This genome's genes are matched to them by orthology.
Only part of this genome's gene assignments is listed here.
Class: Organismal Systems > Digestive system

[Interactions and regulation (reference wiring, genes placed by orthology)]
CUBN binds AMN.
Cyanocobalamin/Methylcobalamin/Cobamide coenzyme binds CUBN.
Cyanocobalamin/Methylcobalamin/Cobamide coenzyme binds MMACHC.
TCN2 binds Cyanocobalamin/Methylcobalamin/Cobamide coenzyme.
Retinol binds RBP2.

[Genes]
LRAT (103902288): phosphatidylcholine-retinol O-acyltransferase [K00678; EC 2.3.1.135]
BTD (103906634): biotinidase [K01435; EC 3.5.1.12]
103900911: ATP-binding cassette, subfamily C (CFTR/MRP), member 1 [K05665; EC 7.6.2.3]
ABCD4 (103900108): ATP-binding cassette, subfamily D (ALD), member 4 [K05678; EC 7.6.2.8]
APOA1 (103894412): apolipoprotein A-I [K08757]
APOA4 (103894157): apolipoprotein A-IV [K08760]
SCARB1 (103902876): scavenger receptor class B member 1 [K13885]
103897754: pancreatic triacylglycerol lipase [K14073; EC 3.1.1.3]
103907510: solute carrier family 5 (sodium-dependent multivitamin transporter), member 6 [K14386]
APOB (103899940): apolipoprotein B-100 [K14462]
103904772: putative N-acetylated-alpha-linked acidic dipeptidase [K14592; EC 3.4.17.21]
SLC19A1 (103902123): solute carrier family 19 (folate transporter), member 1 [K14609]
103905113: solute carrier family 19 (thiamine transporter), member 2/3 [K14610]
103905138: solute carrier family 19 (thiamine transporter), member 2/3 [K14610]
SLC19A2 (103907587): solute carrier family 19 (thiamine transporter), member 2/3 [K14610]
SLC23A1 (103893907): solute carrier family 23 (nucleobase transporter), member 1 [K14611]
103902923: solute carrier family 23 (nucleobase transporter), member 1 [K14611]
SLC46A1 (103898090): MFS transporter, PCFT/HCP family, solute carrier family 46 (folate transporter), member 1 [K14613]
CUBN (103895950): cubilin [K14616]
LMBRD1 (103896040): LMBR1 domain-containing protein 1 [K14617]
MMACHC (103905586): cyanocobalamin reductase (cyanide-eliminating) / alkylcobalamin dealkylase [K14618; EC 1.16.1.6, 2.5.1.151]
TCN2 (103899619): transcobalamin-2 [K14619]
SLC52A3 (103901799): riboflavin transporter 2 [K14620]
PLB1 (103902649): phospholipase B1, membrane-associated [K14621; EC 3.1.1.4, 3.1.1.5]
RBP2 (103894037): retinol binding protein 2 [K14622]
AMN (103900218): protein amnionless [K18259]
